Pyridoxal 5'-phosphate salvage in Dysgonomonas hofstadii

Class: Cofactor metabolism. Proteins placed by automatic annotation (unreviewed entries).

Sub-pathway: pyridoxal 5'-phosphate from pyridoxine 5'-phosphate
Step 1 of 1: pyridoxal 5'-phosphate synthase (EC 1.4.3.5). Genes: pdxH (GGR21_002073, A0A840CUK7)
  pyridoxine 5'-phosphate + O2 = pyridoxal 5'-phosphate + H2O2 [RHEA:15149]
  pyridoxamine 5'-phosphate + O2 + H2O = pyridoxal 5'-phosphate + H2O2 + NH4(+) [RHEA:15817]
